L-leucine biosynthesis in Dehalogenimonas alkenigignens

Class: Amino-acid biosynthesis. Proteins placed by automatic annotation (unreviewed entries).

Sub-pathway: L-leucine from 3-methyl-2-oxobutanoate
Step 1 of 4: 2-isopropylmalate synthase (EC 2.3.3.13). Genes: leuA (DEALK_15270, A0A0W0GJG9)
  3-methyl-2-oxobutanoate + acetyl-CoA + H2O = (2S)-2-isopropylmalate + CoA + H(+) [RHEA:21524]
Step 2 of 4: 3-isopropylmalate dehydratase (EC 4.2.1.33). Genes: leuD (DEALK_10780, A0A0W0GI49), leuC (DEALK_10770, A0A0W0GI82), leuC (DEALK_15250, A0A0W0GJC2), leuD (DEALK_15240, A0A0W0GJE4)
  (2R,3S)-3-isopropylmalate = (2S)-2-isopropylmalate [RHEA:32287]
Step 3 of 4: 3-isopropylmalate dehydrogenase (EC 1.1.1.85). Genes: leuB (DEALK_15230, A0A0W0GJE2)
  (2R,3S)-3-isopropylmalate + NAD(+) = 4-methyl-2-oxopentanoate + CO2 + NADH [RHEA:32271]
Step 4 of 4: branched-chain-amino-acid transaminase (EC 2.6.1.42). Genes: ilvE (DEALK_05600, A0A0W0GGM3)
  L-valine + 2-oxoglutarate = 3-methyl-2-oxobutanoate + L-glutamate [RHEA:24813]
  L-leucine + 2-oxoglutarate = 4-methyl-2-oxopentanoate + L-glutamate [RHEA:18321]
  L-isoleucine + 2-oxoglutarate = (S)-3-methyl-2-oxopentanoate + L-glutamate [RHEA:24801]
